# Lysine biosynthesis - Nocardia sputorum
KEGG pathway nspu00300
Organism: Nocardia sputorum (Prokaryotes > Bacteria > Actinomycetota > Nocardia)
The steps and any description are KEGG's general ones. This genome's genes are matched to them by orthology.
Class: Metabolism > Amino acid metabolism

## Lysine biosynthesis, succinyl-DAP pathway, aspartate => lysine (module M00016, complete in this genome)
1) L-Aspartate => 4-Phospho-L-aspartate. ATP + L-Aspartate <=> ADP + 4-Phospho-L-aspartate (R00480, EC 2.7.2.4). Catalysed by aspartate kinase: ask (IFM12276_67270).
2) 4-Phospho-L-aspartate => L-Aspartate 4-semialdehyde. L-Aspartate 4-semialdehyde + Orthophosphate + NADP+ <=> 4-Phospho-L-aspartate + NADPH + H+ (R02291, EC 1.2.1.11). Catalysed by aspartate-semialdehyde dehydrogenase: asd (IFM12276_67280).
3) L-Aspartate 4-semialdehyde => (2S,4S)-4-Hydroxy-2,3,4,5-tetrahydrodipicolinate. L-Aspartate 4-semialdehyde + Pyruvate <=> (2S,4S)-4-Hydroxy-2,3,4,5-tetrahydrodipicolinate + H2O (R10147, EC 4.3.3.7). Catalysed by 4-hydroxy-tetrahydrodipicolinate synthase: dapA_1 (IFM12276_16830), IFM12276_30360, dapA_2 (IFM12276_39450).
4) (2S,4S)-4-Hydroxy-2,3,4,5-tetrahydrodipicolinate => 2,3,4,5-Tetrahydrodipicolinate. 2,3,4,5-Tetrahydrodipicolinate + NAD+ + H2O <=> (2S,4S)-4-Hydroxy-2,3,4,5-tetrahydrodipicolinate + NADH + H+ (R04198, EC 1.17.1.8). Catalysed by 4-hydroxy-tetrahydrodipicolinate reductase: dapB (IFM12276_16750). Alternatively: 2,3,4,5-Tetrahydrodipicolinate + NADP+ + H2O <=> (2S,4S)-4-Hydroxy-2,3,4,5-tetrahydrodipicolinate + NADPH + H+ (R04199, EC 1.17.1.8). Catalysed by 4-hydroxy-tetrahydrodipicolinate reductase: dapB.
5) 2,3,4,5-Tetrahydrodipicolinate => N-Succinyl-2-L-amino-6-oxoheptanedioate. Succinyl-CoA + 2,3,4,5-Tetrahydrodipicolinate + H2O <=> CoA + N-Succinyl-2-L-amino-6-oxoheptanedioate (R04365, EC 2.3.1.117). Catalysed by 2,3,4,5-tetrahydropyridine-2,6-dicarboxylate N-succinyltransferase: dapD (IFM12276_08080).
6) N-Succinyl-2-L-amino-6-oxoheptanedioate <=> N-Succinyl-LL-2,6-diaminoheptanedioate. N-Succinyl-LL-2,6-diaminoheptanedioate + 2-Oxoglutarate <=> N-Succinyl-2-L-amino-6-oxoheptanedioate + L-Glutamate (R04475, EC 2.6.1.17). Catalysed by acetylornithine/N-succinyldiaminopimelate aminotransferase: argD (IFM12276_42490); N-succinyldiaminopimelate aminotransferase: IFM12276_03640.
7) N-Succinyl-LL-2,6-diaminoheptanedioate => LL-2,6-Diaminoheptanedioate. N-Succinyl-LL-2,6-diaminoheptanedioate + H2O <=> Succinate + LL-2,6-Diaminoheptanedioate (R02734, EC 3.5.1.18). Catalysed by succinyl-diaminopimelate desuccinylase: IFM12276_08090.
8) LL-2,6-Diaminoheptanedioate <=> meso-2,6-Diaminoheptanedioate (R02735, EC 5.1.1.7). Catalysed by diaminopimelate epimerase: dapF (IFM12276_17270).
9) meso-2,6-Diaminoheptanedioate => L-Lysine. meso-2,6-Diaminoheptanedioate <=> L-Lysine + CO2 (R00451, EC 4.1.1.20). Catalysed by diaminopimelate decarboxylase: IFM12276_06530, IFM12276_36330, lysA (IFM12276_51940).

## Further reactions
- 2-Oxoadipate <=> L-2-Aminoadipate. L-2-Aminoadipate + 2-Oxoglutarate <=> 2-Oxoadipate + L-Glutamate (R01939, EC 2.6.1.39). Catalysed by 2-aminoadipate transaminase: IFM12276_16450, IFM12276_53260.
- meso-2,6-Diaminoheptanedioate => UDP-N-acetylmuramoyl-L-alanyl-gamma-D-glutamyl-meso-2,6-diaminopimelate. ATP + UDP-N-acetylmuramoyl-L-alanyl-D-glutamate + meso-2,6-Diaminoheptanedioate <=> ADP + Orthophosphate + UDP-N-acetylmuramoyl-L-alanyl-gamma-D-glutamyl-meso-2,6-diaminopimelate (R02788, EC 6.3.2.13). Catalysed by UDP-N-acetylmuramoyl-L-alanyl-D-glutamate--2,6-diaminopimelate ligase: murE (IFM12276_44480).
- UDP-N-acetylmuramoyl-L-alanyl-gamma-D-glutamyl-meso-2,6-diaminopimelate => UDP-N-acetylmuramoyl-L-alanyl-D-glutamyl-6-carboxy-L-lysyl-D-alanyl-D-alanine. ATP + UDP-N-acetylmuramoyl-L-alanyl-gamma-D-glutamyl-meso-2,6-diaminopimelate + D-Alanyl-D-alanine <=> ADP + Orthophosphate + UDP-N-acetylmuramoyl-L-alanyl-D-glutamyl-6-carboxy-L-lysyl-D-alanyl-D-alanine (R04617, EC 6.3.2.10). Catalysed by UDP-N-acetylmuramoyl-tripeptide--D-alanyl-D-alanine ligase: murF (IFM12276_44470).
- L-Homoserine <=> L-Aspartate 4-semialdehyde. L-Homoserine + NAD+ <=> L-Aspartate 4-semialdehyde + NADH + H+ (R01773, EC 1.1.1.3). Catalysed by homoserine dehydrogenase: IFM12276_51930.
- L-Homoserine <=> L-Aspartate 4-semialdehyde. L-Homoserine + NADP+ <=> L-Aspartate 4-semialdehyde + NADPH + H+ (R01775, EC 1.1.1.3). Catalysed by homoserine dehydrogenase: IFM12276_51930.

## Modules complete in this genome
- Lysine biosynthesis, succinyl-DAP pathway, aspartate => lysine (M00016)
